Organism: Frateuria aurantia DSM 6220. Proteins placed by automatic annotation (unreviewed entries).

Sub-pathway: 7,8-diaminononanoate from 8-amino-7-oxononanoate (SAM route)
Step 1 of 1: adenosylmethionine--8-amino-7-oxononanoate transaminase (EC 2.6.1.62). Genes: bioA (Fraau_2321, H8L5N5)
  (8S)-8-amino-7-oxononanoate + S-adenosyl-L-methionine = S-adenosyl-4-methylsulfanyl-2-oxobutanoate + (7R,8S)-7,8-diammoniononanoate [RHEA:16861]

Sub-pathway: biotin from 7,8-diaminononanoate
Step 1 of 2: dethiobiotin synthase (EC 6.3.3.3). Genes: bioD (Fraau_0760, H8KZC5)
  (7R,8S)-7,8-diammoniononanoate + CO2 + ATP = (4R,5S)-dethiobiotin + ADP + phosphate + 3 H(+) [RHEA:15805]
Step 2 of 2: biotin synthase (EC 2.8.1.6). Genes: bioB (Fraau_0176, H8L1E5)
  (4R,5S)-dethiobiotin + (sulfur carrier)-SH + 2 reduced [2Fe-2S]-[ferredoxin] + 2 S-adenosyl-L-methionine = (sulfur carrier)-H + biotin + 2 5'-deoxyadenosine + 2 L-methionine + 2 oxidized [2Fe-2S]-[ferredoxin] [RHEA:22060]

Not placed at a step:
Member: malonyl-[acyl-carrier protein] O-methyltransferase (EC 2.1.1.197). Genes: bioC (Fraau_0171, H8L0P2)
  malonyl-[ACP] + S-adenosyl-L-methionine = malonyl-[ACP] methyl ester + S-adenosyl-L-homocysteine [RHEA:17105]
Member: 8-amino-7-oxononanoate synthase (EC 2.3.1.47). Genes: bioF (Fraau_0175, H8L0P4)
  6-carboxyhexanoyl-[ACP] + L-alanine + H(+) = (8S)-8-amino-7-oxononanoate + holo-[ACP] + CO2 [RHEA:42288]

Pathway: biotin biosynthesis (cofactor biosynthesis) in Frateuria aurantia DSM 6220.
